Pathway: Sulfur relay system - Vibrio parahaemolyticus UCM-V493
KEGG pathway vph04122
Organism: Vibrio parahaemolyticus UCM-V493 (Prokaryotes > Bacteria > other Gammaproteobacteria > Vibrio)
The steps and any description are KEGG's general ones. This genome's genes are matched to them by orthology.
Class: Genetic Information Processing > Folding, sorting and degradation

Interactions and regulation (reference wiring, genes placed by orthology)
- VPUCM_0581 [iscS] activates VPUCM_2016 [TST]/VPUCM_20503 [TST].
- VPUCM_0581 [iscS] activates VPUCM_0024 [tusA].
- VPUCM_0024 [tusA] activates VPUCM_2877 [tusD].
- VPUCM_2877 [tusD] activates VPUCM_2876 [tusC] and VPUCM_1702 [tusE].
- VPUCM_1702 [tusE] activates VPUCM_1207 [mnmA] by binding.
- VPUCM_1123 [moaD] binds VPUCM_20506 [moeB].
- VPUCM_1123 [moaD] activates VPUCM_1124 [MOCS2B].
- VPUCM_0581 [iscS] activates VPUCM_20506 [moeB].
- VPUCM_2875 [tusB] activates VPUCM_2876 [tusC].
- VPUCM_0581 [iscS] activates VPUCM_2531 [thiI].
- VPUCM_2531 [thiI] binds VPUCM_3104 [thiF].
- VPUCM_3103 [thiS] activates VPUCM_3104 [thiF].

Genes
- VPUCM_0581: Cysteine desulfurase, IscS subfamily [K04487; EC 2.8.1.7]
- VPUCM_2016: Thiosulfate sulfurtransferase, rhodanese [K01011; EC 2.8.1.1, 2.8.1.2]
- VPUCM_20503: Rhodanese-related sulfurtransferase [K01011; EC 2.8.1.1, 2.8.1.2]
- VPUCM_0024: tRNA 5-methylaminomethyl-2-thiouridine synthase TusA [K04085; EC 2.8.1.-]
- VPUCM_2875: tRNA 5-methylaminomethyl-2-thiouridine synthase TusB [K07237]
- VPUCM_2876: tRNA 5-methylaminomethyl-2-thiouridine synthase TusC [K07236]
- VPUCM_2877: tRNA 5-methylaminomethyl-2-thiouridine synthase TusD [K07235; EC 2.8.1.-]
- VPUCM_1702: tRNA 2-thiouridine synthesizing protein E [K11179; EC 2.8.1.-]
- VPUCM_1207: tRNA-specific 2-thiouridylase MnmA [K00566; EC 2.8.1.13]
- VPUCM_1124: Molybdenum cofactor biosynthesis protein MoaE [K03635; EC 2.8.1.12]
- VPUCM_1120: Molybdenum cofactor biosynthesis protein MoaA [K03639; EC 4.1.99.22]
- VPUCM_1123: Molybdenum cofactor biosynthesis protein MoaD [K03636]
- VPUCM_20506: Molybdopterin biosynthesis protein MoeB [K21029; EC 2.7.7.80]
- VPUCM_1122: Molybdenum cofactor biosynthesis protein MoaC [K03637; EC 4.6.1.17]
- VPUCM_1121: Molybdenum cofactor biosynthesis protein MoaB [K03638; EC 2.7.7.75]
- VPUCM_2531: tRNA S(4)U 4-thiouridine synthase (former ThiI) [K03151; EC 2.8.1.4]
- VPUCM_3103: Sulfur carrier protein ThiS [K03154]
- VPUCM_3104: Sulfur carrier protein adenylyltransferase ThiF [K03148; EC 2.7.7.73]
